Organism: Chlamydomonas reinhardtii
Source: MapMan bin assignment (MapMan 3, JGI v5.5)

Spermine (1):
- CHLRE_06g251500v5 (uncharacterized protein)

SAM decarboxylase (1):
- CHLRE_03g205900v5 (uncharacterized protein)

Ornithine decarboxylase;amino acid (1):
CHLRE_03g159500v5

Agmatine deiminase (2):
CHLRE_01g009350v5, CHLRE_01g053300v5

N-carbamoylputrescine amidohydrolase (2):
CHLRE_01g035250v5, CHLRE_12g535750v5

Spermidine synthase (1):
- CHLRE_12g558450v5 (uncharacterized protein)

MapMan bin: polyamine metabolism > synthesis
Identifier: 22.1
Parent bin: polyamine metabolism
Child terms with annotated genes: polyamine metabolism > synthesis > spermine synthase;polyamine metabolism (1); polyamine metabolism > synthesis > SAM decarboxylase (1); polyamine metabolism > synthesis > ornithine decarboxylase;amino acid metabolism (1); polyamine metabolism > synthesis > agmatine deiminase (2); polyamine metabolism > synthesis > N-carbamoylputrescine amidohydrolase (2); polyamine metabolism > synthesis > spermidine synthase (1)
